Cellular respiration > oxidative phosphorylation > NADH dehydrogenase complex > module N (electron input)
Acer truncatum, MapMan bin assignment (PLAZA 5.0)

Identifier: 2.4.1.1
Parent bin: Cellular respiration > oxidative phosphorylation > NADH dehydrogenase complex
Child terms with annotated genes: Cellular respiration > oxidative phosphorylation > NADH dehydrogenase complex > module N (electron input) > component NQO1 (1); Cellular respiration > oxidative phosphorylation > NADH dehydrogenase complex > module N (electron input) > component NQO2 (1); Cellular respiration > oxidative phosphorylation > NADH dehydrogenase complex > module N (electron input) > component NQO3 (1)

Cellular respiration > oxidative phosphorylation > NADH dehydrogenase complex > module N (electron input) > component NQO1 (1):
Atru.chr11.2286

Cellular respiration > oxidative phosphorylation > NADH dehydrogenase complex > module N (electron input) > component NQO2 (1):
Atru.chr5.1559

Cellular respiration > oxidative phosphorylation > NADH dehydrogenase complex > module N (electron input) > component NQO3 (1):
- Atru.chr1.2038
